L-cysteine biosynthesis in Thiobaca trueperi

Class: Amino-acid biosynthesis. Proteins placed by automatic annotation (unreviewed entries).

Sub-pathway: L-cysteine from L-serine
Step 2 of 2: cysteine synthase (EC 2.5.1.47). Genes: EDC35_10842 (A0A4R3MVA3), EDC35_101470 (A0A4R3N4Q1), EDC35_108189 (A0A4V6NZW8)
  O-acetyl-L-serine + hydrogen sulfide = L-cysteine + acetate [RHEA:14829]
